Organism: Marchantia polymorpha
Source: MpolymorphaCyc enzyme list, placed on PMN pathways by enzyme name (computationally predicted pathway/genome database)

Reactions in order:
1. ATP + L-aspartate + ammonium => diphosphate + AMP + L-asparagine + H+ (EC 6.3.1.1)
   enzyme: asparagine synthetase, encoded by Mapoly0174s0014

Genes (1): Mapoly0174s0014

Pathway name: L-asparagine biosynthesis II

Identifier: ASPARAGINESYN-PWY
Synonyms: L-asparagine - L-aspartate pathway
Pathway class: L-asparagine Biosynthesis
Part of: superpathway of L-asparagine biosynthesis
Evidence in the reference record: experimental
